Pathway: Atrazine degradation - Pseudomonas veronii
KEGG pathway pvr00791
Organism: Pseudomonas veronii (Prokaryotes > Bacteria > other Gammaproteobacteria > Pseudomonas)
The steps and any description are KEGG's general ones. This genome's genes are matched to them by orthology.
Class: Metabolism > Xenobiotics biodegradation and metabolism

## Reactions
Urea => CO2. Urea + H2O <=> CO2 + 2 Ammonia (R00131, EC 3.5.1.5). Catalysed by urease subunit alpha: PverR02_02935; urease subunit beta: PverR02_02940; urease subunit gamma: PverR02_02955.
Urea => Urea-1-carboxylate. ATP + Urea + HCO3- <=> ADP + Orthophosphate + Urea-1-carboxylate (R00774, EC 6.3.4.6). Catalysed by urea/guanidine carboxylase: PverR02_07365, PverR02_24400.
Urea-1-carboxylate => CO2. Urea-1-carboxylate + H2O <=> 2 CO2 + 2 Ammonia (R00005, EC 3.5.1.54). Catalysed by allophanate hydrolase: PverR02_17030.
Urea => HCO3-. Urea + 2 H2O <=> HCO3- + 2 Ammonia (R13420, EC 3.5.1.5). Catalysed by urease subunit alpha: PverR02_02935; urease subunit beta: PverR02_02940; urease subunit gamma: PverR02_02955.
ATP + Guanidine + HCO3- <=> ADP + Orthophosphate + Carboxyguanidine (R13626, EC 6.3.4.26). Catalysed by urea/guanidine carboxylase: PverR02_07365, PverR02_24400.
